Glycosphingolipid biosynthesis - ganglio series - Rhynchophorus ferrugineus (red palm weevil)
KEGG pathway rfg00604
Organism: Rhynchophorus ferrugineus (red palm weevil) (Eukaryotes > Animals > Insects > Coleoptera)
Genes are placed on KEGG's reference pathway by orthology. The organism may not use every step.
Class: Metabolism > Glycan biosynthesis and metabolism

Genes:
- 143206963: MFS transporter, PAT family, solute carrier family 33 (acetyl-CoA transportor), member 1 [K03372; EC 2.3.1.-]
